Phosphatidylethanolamine biosynthesis in Kingella kingae ATCC 23330

Class: Phospholipid metabolism. Proteins placed by automatic annotation (unreviewed entries).

Sub-pathway: phosphatidylethanolamine from CDP-diacylglycerol
Step 2 of 2: phosphatidylserine decarboxylase (EC 4.1.1.65). Genes: psd (HMPREF0476_0438, F5S5F5)
  a 1,2-diacyl-sn-glycero-3-phospho-L-serine + H(+) = a 1,2-diacyl-sn-glycero-3-phosphoethanolamine + CO2 [RHEA:20828]
